Taurine and hypotaurine metabolism in unclassified Clostridiales 2 (metagenomic species pangenome msp_1487)
Subsystem of Gut microbiome atlas model msp_1487, a genome-scale metabolic model of unclassified Clostridiales 2 (metagenomic species pangenome msp_1487). It holds 3 reactions.
The model file names no subsystems; reactions are grouped by the subsystem or pathway that their identifiers have in BiGG, VMH, KEGG or MetaCyc, so a group may be only a fragment of its pathway.

- Phosphate + Acetyl-CoA + H+ <=> CoA + Acetylphosphate in the cytosol. Acetyl-CoA:orthophosphate acetyltransferase (EC 2.3.1.8), no gene assigned.
- ADP + Acetylphosphate => ATP + Acetate + H+ in the cytosol. ATP:acetate phosphotransferase (EC 2.7.2.1, 2.7.2.15), no gene assigned.
- H2O + NAD + 3-Sulfinoalanine => NADH + H+ + L-Cysteate in the cytosol. rxn01758, no gene assigned.